Biotin biosynthesis in Massilia horti

Class: Cofactor biosynthesis. Proteins placed by automatic annotation (unreviewed entries).

Sub-pathway: 7,8-diaminononanoate from 8-amino-7-oxononanoate (SAM route)
Step 1 of 1: adenosylmethionine--8-amino-7-oxononanoate transaminase (EC 2.6.1.62). Genes: bioA (E4O92_23275, A0A4Y9SRC8)
  (8S)-8-amino-7-oxononanoate + S-adenosyl-L-methionine = S-adenosyl-4-methylsulfanyl-2-oxobutanoate + (7R,8S)-7,8-diammoniononanoate [RHEA:16861]

Sub-pathway: biotin from 7,8-diaminononanoate
Step 1 of 2: dethiobiotin synthase (EC 6.3.3.3). Genes: bioD (E4O92_23265, A0A4Y9SM85)
  (7R,8S)-7,8-diammoniononanoate + CO2 + ATP = (4R,5S)-dethiobiotin + ADP + phosphate + 3 H(+) [RHEA:15805]
Step 2 of 2: biotin synthase (EC 2.8.1.6). Genes: bioB (E4O92_23260, A0A4Y9SMW1)
  (4R,5S)-dethiobiotin + (sulfur carrier)-SH + 2 reduced [2Fe-2S]-[ferredoxin] + 2 S-adenosyl-L-methionine = (sulfur carrier)-H + biotin + 2 5'-deoxyadenosine + 2 L-methionine + 2 oxidized [2Fe-2S]-[ferredoxin] [RHEA:22060]

Not placed at a step:
Member: malonyl-[acyl-carrier protein] O-methyltransferase (EC 2.1.1.197). Genes: bioC (E4O92_20460, A0A4Y9SPU3)
  malonyl-[ACP] + S-adenosyl-L-methionine = malonyl-[ACP] methyl ester + S-adenosyl-L-homocysteine [RHEA:17105]
Member: 8-amino-7-oxononanoate synthase (EC 2.3.1.47). Genes: bioF (E4O92_23270, A0A4Y9ST11)
  6-carboxyhexanoyl-[ACP] + L-alanine + H(+) = (8S)-8-amino-7-oxononanoate + holo-[ACP] + CO2 [RHEA:42288]
